One subsystem of EMBL GEMs Mycobacterium acapulcensis CSURP1424, a genome-scale metabolic model of Mycobacterium acapulcensis CSURP1424: 6 reactions and 10 genes.
The model file names no subsystems; reactions are grouped by the subsystem or pathway that their identifiers have in BiGG, VMH, KEGG or MetaCyc, so a group may be only a fragment of its pathway.

1. Glutamine synthetase, EC 6.3.1.2
   ATP + L-Glutamate + Ammonium → ADP + L-Glutamine + H+ + Phosphate  (cytosol)
   Genes: WP_064394040.1 and WP_064394056.1 and WP_064394552.1 and WP_082693815.1

2. Glutaminase, EC 6.3.5.5
   L-Glutamine + H2O → L-Glutamate + Ammonium  (cytosol)
   Genes: WP_066808114.1

3. Glutamate Decarboxylase, EC 4.1.1.15
   L-Glutamate + H+ → 4-Aminobutanoate + CO2  (cytosol)
   Genes: WP_066810501.1

4. Glutamate dehydrogenase  NAD, EC 1.4.1.4
   L-Glutamate + H2O + NAD+ → 2-Oxoglutarate + H+ + NADH + Ammonium  (cytosol)
   Genes: WP_066808286.1

5. Glutamate dehydrogenase (NADP), EC 1.4.1.4
   L-Glutamate + H2O + NADP+ ⇌ 2-Oxoglutarate + H+ + NADPH + Ammonium  (cytosol)
   Genes: WP_064399548.1

6. Glutamate synthase (NADPH), EC 1.4.1.13
   2-Oxoglutarate + L-Glutamine + H+ + NADPH → 2 L-Glutamate + NADP+  (cytosol)
   Genes: WP_064427674.1 and WP_064427675.1

Subsystem: Glutamate metabolism